Pyrimidine degradation in Candidatus Melainabacteria bacterium

Genome GCA_016699165.1 (Other_Bacteria); 5 of 7 orthologous groups present.

- PncA, Ureidoacrylate amidohydrolase (COG1335; EC 3.5.1.110): IPG59_02515 (QQR60126.1, 107 aa), IPG59_11790 (QQR55696.1, 242 aa), IPG59_16795 (QQR56643.1, 185 aa), IPG59_17385 (QQR56753.1, 203 aa)
- RidA, Enamine deaminase RidA (COG0251; EC 3.5.99.10): IPG59_15460 (QQR56396.1, 126 aa), IPG59_18440 (QQR60261.1, 139 aa)
- NfnB, Malonic semialdehyde reductase (COG0778; EC 1.1.1.298): IPG59_16780 (QQR56640.1, 540 aa), IPG59_19460 (QQR57138.1, 216 aa)
- YdfG, 3-hydroxy acid dehydrogenase (COG4221; 1.1.1.298;EC 1.1.1.381): IPG59_20900 (QQR57407.1, 218 aa)
- RutF, NADH-flavin reductase (COG1853; EC 1.5.1.42): IPG59_05875 (QQR59021.1, 168 aa), IPG59_18685 (QQR56993.1, 208 aa)
Not found in this genome: SsuD (COG2141), UraA (COG2233)
